A KEGG organism pathway
Organism: Kyrpidia tusciae (Prokaryotes > Bacteria > Bacilli > Kyrpidia)
The steps and any description are KEGG's general ones. This genome's genes are matched to them by orthology.

[Reactions]
  D-Glucose 1-phosphate => UDP-glucose. UTP + D-Glucose 1-phosphate <=> Diphosphate + UDP-glucose (R00289, EC 2.7.7.9). Catalysed by UTP--glucose-1-phosphate uridylyltransferase: Btus_0827.
  D-Ribulose 5-phosphate <=> D-Xylulose 5-phosphate (R01529, EC 5.1.3.1). Catalysed by ribulose-phosphate 3-epimerase: Btus_1428.
  D-Ribulose 1-phosphate <=> Glycerone phosphate + Glycolaldehyde (R12696, EC 4.1.2.17). Catalysed by L-fuculose-phosphate aldolase: Btus_3035.
  L-Ribulose 5-phosphate <=> D-Xylulose 5-phosphate (R05850, EC 5.1.3.4). Catalysed by L-ribulose-5-phosphate 4-epimerase: Btus_2794, Btus_2125.

Name of this pathway: Pentose and glucuronate interconversions - Kyrpidia tusciae
KEGG pathway bts00040
Class: Metabolism > Carbohydrate metabolism
